Organism: Mus musculus
Source: Rat Genome Database disease ontology annotations
Evidence codes: ISO sequence orthology

Genes annotated directly (5):
- Diaph1 (diaphanous related formin 1): ISO from ClinVar PMID:28492532
- Echs1 (enoyl Coenzyme A hydratase, short chain, 1, mitochondrial): ISO from ClinVar PMID:25741868
- Ehmt1 (euchromatic histone methyltransferase 1): ISO from ClinVar PMID:25741868
- Kmt2e (lysine (K)-specific methyltransferase 2E): ISO from ClinVar PMID:25741868
- Mfrp (membrane frizzled-related protein): ISO PMID:26583794

Further genes annotated to more specific terms (1):
Myrf

Disease: High Hyperopia
Identifier: DOID:9002594
Parent terms: is a Hereditary Eye Diseases; is a hyperopia
Child terms with annotated genes: Nanophthalmos 1 (1)
